Organism: Physcomitrium patens
Source: MapMan bin assignment (PLAZA 5.0)

Genes assigned to this bin (1):
- LOC112294508 (dihydrolipoyl dehydrogenase, mitochondrial)

MapMan bin: Cellular respiration > pyruvate oxidation > mitochondrial pyruvate dehydrogenase complex > dihydrolipoamide dehydrogenase component E3
Identifier: 2.2.1.3
Parent bin: Cellular respiration > pyruvate oxidation > mitochondrial pyruvate dehydrogenase complex
